Folate biosynthesis in Salinilacihabitans rarus AD-4

Genome GCF_024296665.1 (Euryarchaeota); 5 of 9 orthologous groups present.

- FolE2, GTP cyclohydrolase II (COG1469; EC 3.5.4.16): NKG98_RS15735 (WP_254767028.1, 310 aa)
  GTP + H2O = 7,8-dihydroneopterin 3'-triphosphate + formate + H(+)
- NIF3, GTP cyclohydrolase II (COG0327; EC 3.5.4.16): NKG98_RS08420 (WP_254769211.1, 255 aa)
  GTP + H2O = 7,8-dihydroneopterin 3'-triphosphate + formate + H(+)
- FolP, Dihydropteroate synthase (COG0294; EC 2.5.1.15): NKG98_RS01370 (WP_254767955.1, 395 aa), NKG98_RS09865 (WP_254765753.1, 824 aa)
  (7,8-dihydropterin-6-yl)methyl diphosphate + 4-aminobenzoate = 7,8-dihydropteroate + diphosphate
- FolC, Folylpolyglutamate synthase/Dihydrofolate synthase (COG0285; EC 6.3.2.12;EC 6.3.2.17): NKG98_RS09865 (WP_254765753.1, 824 aa)
  7,8-dihydropteroate + L-glutamate + ATP = 7,8-dihydrofolate + ADP + phosphate + H(+); (6S)-5,6,7,8-tetrahydrofolyl-(gamma-L-Glu)(n) + L-glutamate + ATP = (6S)-5,6,7,8-tetrahydrofolyl-(gamma-L-Glu)(n+1) + ADP + phosphate + H(+)
- FolA, Dihydrofolate reductase (COG0262; EC 1.5.1.3): NKG98_RS02230 (WP_254768116.1, 180 aa)
  (6S)-5,6,7,8-tetrahydrofolate + NADP(+) = 7,8-dihydrofolate + NADPH + H(+)
Not found in this genome: FolE (COG0302), PhoA (COG1785), FolB (COG1539), FolK (COG0801)
